A KEGG organism pathway
Organism: Chromobacterium haemolyticum (Prokaryotes > Bacteria > Betaproteobacteria > Chromobacterium)
Projected from a reference pathway through KEGG orthologs, so not all of it need apply to this organism.

[Reaction sequence 1 (genes listed for only part of it)]
(1) GTP => 2,5-Diamino-6-(5-phospho-D-ribosylamino)pyrimidin-4(3H)-one. GTP + 4 H2O <=> Formate + 2,5-Diamino-6-(5-phospho-D-ribosylamino)pyrimidin-4(3H)-one + 2 Orthophosphate (R00425, EC 3.5.4.25). Catalysed by GTP cyclohydrolase II: ribA (CH06BL_17530); 3,4-dihydroxy 2-butanone 4-phosphate synthase / GTP cyclohydrolase II: ribB (CH06BL_24000).
(2) 2,5-Diamino-6-(5-phospho-D-ribosylamino)pyrimidin-4(3H)-one => 5-Amino-6-(5'-phosphoribosylamino)uracil. 2,5-Diamino-6-(5-phospho-D-ribosylamino)pyrimidin-4(3H)-one + H2O <=> 5-Amino-6-(5'-phosphoribosylamino)uracil + Ammonia (R03459, EC 3.5.4.26). Catalysed by diaminohydroxyphosphoribosylaminopyrimidine deaminase / 5-amino-6-(5-phosphoribosylamino)uracil reductase: ribD (CH06BL_34620).
(3) 5-Amino-6-(5'-phosphoribosylamino)uracil => 5-Amino-6-(5'-phospho-D-ribitylamino)uracil. 5-Amino-6-(5'-phospho-D-ribitylamino)uracil + NADP+ <=> 5-Amino-6-(5'-phosphoribosylamino)uracil + NADPH + H+ (R03458, EC 1.1.1.193). Catalysed by diaminohydroxyphosphoribosylaminopyrimidine deaminase / 5-amino-6-(5-phosphoribosylamino)uracil reductase: ribD.
(4) 5-Amino-6-(5'-phospho-D-ribitylamino)uracil => 5-Amino-6-(1-D-ribitylamino)uracil. Reaction R07280. No gene is listed for this step.
(5) New starting compound: D-Ribulose 5-phosphate => L-3,4-Dihydroxybutan-2-one 4-phosphate. D-Ribulose 5-phosphate <=> L-3,4-Dihydroxybutan-2-one 4-phosphate + Formate (R07281, EC 4.1.99.12). Catalysed by 3,4-dihydroxy 2-butanone 4-phosphate synthase: ribB (CH06BL_03470); 3,4-dihydroxy 2-butanone 4-phosphate synthase / GTP cyclohydrolase II: ribB.
(6) 5-Amino-6-(1-D-ribitylamino)uracil + L-3,4-Dihydroxybutan-2-one 4-phosphate => 6,7-Dimethyl-8-(D-ribityl)lumazine. 5-Amino-6-(1-D-ribitylamino)uracil + L-3,4-Dihydroxybutan-2-one 4-phosphate <=> 6,7-Dimethyl-8-(D-ribityl)lumazine + 2 H2O + Orthophosphate (R04457, EC 2.5.1.78). Catalysed by 6,7-dimethyl-8-ribityllumazine synthase: ribH (CH06BL_23990).
(7) 6,7-Dimethyl-8-(D-ribityl)lumazine => Riboflavin. 2 6,7-Dimethyl-8-(D-ribityl)lumazine <=> Riboflavin + 5-Amino-6-(1-D-ribitylamino)uracil (R00066, EC 2.5.1.9). Catalysed by riboflavin synthase: CH06BL_24020.
(8) Riboflavin => FMN. ATP + Riboflavin <=> ADP + FMN (R00549, EC 2.7.1.26). Catalysed by riboflavin kinase / FMN adenylyltransferase: CH06BL_33820.
(9) FMN => FAD. ATP + FMN <=> Diphosphate + FAD (R00161, EC 2.7.7.2). Catalysed by riboflavin kinase / FMN adenylyltransferase: CH06BL_33820.

[Further reactions]
* FMN => Reduced FMN. Reduced FMN + NAD+ <=> FMN + NADH + H+ (R05705, EC 1.5.1.36, 1.5.1.39). Catalysed by FMN reductase [NAD(P)H]: CH06BL_12120; 4-hydroxyphenylacetate 3-hydroxylase, reductase component: CH06BL_29120.
* Reduced FMN => Dimethylbenzimidazole. Reduced FMN + Oxygen <=> Dimethylbenzimidazole + D-Erythrose 4-phosphate + H2O (R09083, EC 1.13.11.79). Catalysed by 5,6-dimethylbenzimidazole synthase: CH06BL_24170.
* Dimethylallyl phosphate + Reduced FMN => Prenylated FMNH2. Dimethylallyl phosphate + Reduced FMN <=> Prenylated FMNH2 + Orthophosphate (R11225, EC 2.5.1.129). Catalysed by flavin prenyltransferase: ubiX (CH06BL_08330).
* FMN => Reduced FMN. Reduced FMN + NADP+ <=> FMN + NADPH + H+ (R05706, EC 1.5.1.39). Catalysed by FMN reductase [NAD(P)H]: CH06BL_12120.
* Riboflavin => Reduced riboflavin. Reduced riboflavin + NAD+ <=> Riboflavin + NADH + H+ (R09750, EC 1.5.1.36). Catalysed by 4-hydroxyphenylacetate 3-hydroxylase, reductase component: CH06BL_29120.
* FAD => FADH2. FADH2 + NAD+ <=> FAD + NADH + H+ (R09748, EC 1.5.1.36). Catalysed by 4-hydroxyphenylacetate 3-hydroxylase, reductase component: CH06BL_29120.
* Dimethylallyl diphosphate => Dimethylallyl phosphate. Dimethylallyl diphosphate + H2O <=> Dimethylallyl phosphate + Orthophosphate (R12896, EC 3.6.1.-). Catalysed by ADP-ribose diphosphatase: CH06BL_31390.

The pathway described above: Riboflavin metabolism - Chromobacterium haemolyticum
KEGG pathway chae00740
Class: Metabolism > Metabolism of cofactors and vitamins
